Organism: Pisum sativum
Source: MapMan bin assignment (PLAZA 5.0)

Genes assigned to this bin (37):
Psat5g036400 Psat3g073000 Psat7g131680 Psat4g039240 Psat7g170680 Psat7g142960 Psat4g086800 Psat5g099720 Psat7g113480 Psat6g199000 Psat2g021040 Psat4g025120 Psat1g193920 Psat4g015960 Psat1g195320 Psat1g043120 Psat7g075440 Psat7g143000 Psat6g201240 Psat6g167040 Psat3g061600 Psat7g143160 Psat6g200480 Psat4g055360 Psat2g137960
Psat0s3914g0040 Psat7g007440 Psat7g067800 Psat7g003400 Psat0s4413g0080 Psat2g167080 Psat5g099800 Psat6g059040 Psat6g204120 Psat1g102600 Psat1g195240 Psat5g099840

MapMan bin: RNA biosynthesis > transcriptional regulation > transcription factor (HSF)
Identifier: 15.5.13
Parent bin: RNA biosynthesis > transcriptional regulation
